Amino acid metabolism > degradation > aromatic amino acid > tyrosine > maleylacetoacetate isomerase
Setaria viridis, MapMan bin assignment (PLAZA 5.0)

Identifier: 4.2.8.4.3
Parent bin: Amino acid metabolism > degradation > aromatic amino acid > tyrosine

Genes assigned to this bin (4):
LOC117846808, LOC117846809, LOC117848640, LOC117857888
